A KEGG organism pathway
Organism: Caldinitratiruptor microaerophilus (Prokaryotes > Bacteria > Clostridia > Caldinitratiruptor)
Projected from a reference pathway through KEGG orthologs, so not all of it need apply to this organism.

Genes:
  ku (caldi_10600): non-homologous end joining protein Ku [K10979]
  caldi_10620: DNA polymerase domain-containing protein [K01971; EC 6.5.1.1]

The pathway described above: Non-homologous end-joining - Caldinitratiruptor microaerophilus
KEGG pathway cmic03450
Class: Genetic Information Processing > Replication and repair

Nonhomologous end joining (NHEJ) eliminates DNA double-strand breaks (DSBs) by direct ligation. NHEJ involves binding of the KU heterodimer to double-stranded DNA ends, recruitment of DNA-PKcs (MRX complex in yeast), processing of ends, and recruitment of the DNA ligase IV (LIG4)-XRCC4 complex, which brings about ligation. A recent study shows that bacteria accomplish NHEJ using just two proteins (Ku and DNA ligase), whereas eukaryotes require many factors. NHEJ repairs DSBs at all stages of the cell cycle, bringing about the ligation of two DNA DSBs without the need for sequence homology, and so is error-prone.
